Pathway: Biotin metabolism - Laceyella sacchari
KEGG pathway lfb00780
Organism: Laceyella sacchari (Prokaryotes > Bacteria > Bacilli > Laceyella)
Genes are placed on KEGG's reference pathway by orthology. The organism may not use every step.
Class: Metabolism > Metabolism of cofactors and vitamins

Biotin (vitamin H or vitamin B7) is the essential cofactor of biotin-dependent carboxylases, such as pyruvate carboxylase and acetyl-CoA carboxylase. Mammals cannot synthesize biotin, while in bacteria, fungi, and plants it is synthesized from pimelate thioester through different pathways. In E. coli and many organisms, pimelate thioester is derived from malonyl-ACP. The pathway starts with the methylation to malonyl-ACP methyl ester, followed by the fatty acid chain elongation cycle to form pimeloyl-ACP methyl ester, which is then demethylated to form pimeloyl-ACP. Pimeloyl-ACP is converted to biotin through the final four steps in the biotin bicyclic ring assembly, which are conserved among biotin-producing organisms. In B. subtilis, biotin is derived from pimeloyl-ACP formed by oxidative cleavage of long-chain acyl-ACPs. Some bacteria synthesize biotin from pimeloyl-CoA derived from pimelate. Biotin is covalently attached to biotin-dependent carboxylase by biotin protein ligase, also known as holocarboxylase synthase in mammals, to form an active holocarboxylase. After degradation of the biotinylated carboxylase into biocytin, it is further degraded by biotinidase to release free biotin, which is recycled in holocarboxylase synthesis. Biotin is catabolized by beta-oxidation of the valeric acid side chain or oxidation of sulfur in the heterocyclic ring.

## Biotin biosynthesis, pimeloyl-ACP/CoA => biotin (module M00123, complete in this genome)
1) Pimeloyl-[acyl-carrier protein] => 8-Amino-7-oxononanoate. Pimeloyl-[acyl-carrier protein] + L-Alanine <=> 8-Amino-7-oxononanoate + Acyl-carrier protein + CO2 (R10124, EC 2.3.1.47). Catalysed by 8-amino-7-oxononanoate synthase: bioF (C1X05_14240).
2) New starting compound: Pimeloyl-CoA => 8-Amino-7-oxononanoate. Pimeloyl-CoA + L-Alanine <=> 8-Amino-7-oxononanoate + CoA + CO2 (R03210, EC 2.3.1.47). Catalysed by 8-amino-7-oxononanoate synthase: bioF.
3) 8-Amino-7-oxononanoate => 7,8-Diaminononanoate. S-Adenosyl-L-methionine + 8-Amino-7-oxononanoate <=> S-Adenosyl-4-methylthio-2-oxobutanoate + 7,8-Diaminononanoate (R03231, EC 2.6.1.62). Catalysed by adenosylmethionine---8-amino-7-oxononanoate aminotransferase: C1X05_14255.
4) 7,8-Diaminononanoate => Dethiobiotin. ATP + 7,8-Diaminononanoate + CO2 <=> ADP + Orthophosphate + Dethiobiotin (R03182, EC 6.3.3.3). Catalysed by dethiobiotin synthetase: bioD (C1X05_14250).
5) Dethiobiotin => Biotin. Dethiobiotin + Sulfur donor + 2 S-Adenosyl-L-methionine + 2 e- + 2 H+ <=> Biotin + 2 L-Methionine + 2 5'-Deoxyadenosine (R01078, EC 2.8.1.6). Catalysed by biotin synthase: C1X05_14245.

## Pimeloyl-ACP biosynthesis, BioC-BioH pathway, malonyl-ACP => pimeloyl-ACP (module M00572, partly present)
1) Malonyl-[acyl-carrier protein] => Malonyl-[acp] methyl ester. S-Adenosyl-L-methionine + Malonyl-[acyl-carrier protein] <=> S-Adenosyl-L-homocysteine + Malonyl-[acp] methyl ester (R09543, EC 2.1.1.197). Catalysed by malonyl-CoA O-methyltransferase: bioC (C1X05_14230), C1X05_14270.
2) Malonyl-[acp] methyl ester => 3-Ketoglutaryl-[acp] methyl ester. Malonyl-[acp] methyl ester + Malonyl-[acyl-carrier protein] <=> 3-Ketoglutaryl-[acp] methyl ester + CO2 + Acyl-carrier protein (R10115, EC 2.3.1.179). Catalysed by 3-oxoacyl-[acyl-carrier-protein] synthase II: fabF (C1X05_10850).
3) 3-Ketoglutaryl-[acp] methyl ester => 3-Hydroxyglutaryl-[acp] methyl ester. 3-Ketoglutaryl-[acp] methyl ester + NADPH + H+ <=> 3-Hydroxyglutaryl-[acp] methyl ester + NADP+ (R10116, EC 1.1.1.100). Catalysed by 3-oxoacyl-[acyl-carrier protein] reductase: fabG (C1X05_03110), C1X05_08070, C1X05_09625, C1X05_10860.
4) 3-Hydroxyglutaryl-[acp] methyl ester => Enoylglutaryl-[acp] methyl ester. 3-Hydroxyglutaryl-[acp] methyl ester <=> Enoylglutaryl-[acp] methyl ester + H2O (R10117, EC 4.2.1.59). Catalysed by 3-hydroxyacyl-[acyl-carrier-protein] dehydratase: fabZ (C1X05_16025).
5) Enoylglutaryl-[acp] methyl ester => Glutaryl-[acp] methyl ester. Reaction R10118. No gene is listed for this step.
6) Glutaryl-[acp] methyl ester => 3-Ketopimeloyl-[acp] methyl ester. Glutaryl-[acp] methyl ester + Malonyl-[acyl-carrier protein] <=> 3-Ketopimeloyl-[acp] methyl ester + CO2 + Acyl-carrier protein (R10119, EC 2.3.1.179). Catalysed by 3-oxoacyl-[acyl-carrier-protein] synthase II: fabF.
7) 3-Ketopimeloyl-[acp] methyl ester => 3-Hydroxypimeloyl-[acp] methyl ester. 3-Ketopimeloyl-[acp] methyl ester + NADPH + H+ <=> 3-Hydroxypimeloyl-[acp] methyl ester + NADP+ (R10120, EC 1.1.1.100). Catalysed by 3-oxoacyl-[acyl-carrier protein] reductase: fabG, C1X05_08070, C1X05_09625, C1X05_10860.
8) 3-Hydroxypimeloyl-[acp] methyl ester => Enoylpimeloyl-[acp] methyl ester. 3-Hydroxypimeloyl-[acp] methyl ester <=> Enoylpimeloyl-[acp] methyl ester + H2O (R10121, EC 4.2.1.59). Catalysed by 3-hydroxyacyl-[acyl-carrier-protein] dehydratase: fabZ.
9) Enoylpimeloyl-[acp] methyl ester => Pimeloyl-[acyl-carrier protein] methyl ester. Reaction R10122. No gene is listed for this step.
10) Pimeloyl-[acyl-carrier protein] methyl ester => Pimeloyl-[acyl-carrier protein]. Pimeloyl-[acyl-carrier protein] methyl ester + H2O <=> Pimeloyl-[acyl-carrier protein] + Methanol (R09725, EC 3.1.1.85). Catalysed by pimeloyl-[acyl-carrier protein] methyl ester esterase: C1X05_14235.

## Further reactions
8-Amino-7-(carboxyamino)nonanoate => Dethiobiotin. 8-Amino-7-(carboxyamino)nonanoate + ATP <=> Dethiobiotin + ADP + Orthophosphate (R12934, EC 6.3.3.3). Catalysed by dethiobiotin synthetase: bioD.
Biotin => Biotinyl-5'-AMP. ATP + Biotin <=> Diphosphate + Biotinyl-5'-AMP (R01074, EC 6.3.4.15). Catalysed by BirA family transcriptional regulator, biotin operon repressor / biotin---[acetyl-CoA-carboxylase] ligase: C1X05_07645.
Biotinyl-5'-AMP => Holo-[carboxylase]. Biotinyl-5'-AMP + Apo-[carboxylase] <=> AMP + Holo-[carboxylase] (R05145, EC 6.3.4.15). Catalysed by BirA family transcriptional regulator, biotin operon repressor / biotin---[acetyl-CoA-carboxylase] ligase: C1X05_07645.

## Modules complete in this genome
Biotin biosynthesis, pimeloyl-ACP/CoA => biotin (M00123)
